Organism: Helicobacter mustelae 12198. Proteins placed by automatic annotation (unreviewed entries).

Sub-pathway: UDP-N-acetyl-alpha-D-glucosamine from N-acetyl-alpha-D-glucosamine 1-phosphate
Step 1 of 1: UDP-N-acetylglucosamine diphosphorylase (EC 2.7.7.23); glucosamine-1-phosphate N-acetyltransferase (EC 2.3.1.157). Genes: glmU (HMU02420, D3UG83)
  N-acetyl-alpha-D-glucosamine 1-phosphate + UTP + H(+) = UDP-N-acetyl-alpha-D-glucosamine + diphosphate [RHEA:13509]
  alpha-D-glucosamine 1-phosphate + acetyl-CoA = N-acetyl-alpha-D-glucosamine 1-phosphate + CoA + H(+) [RHEA:13725]

Pathway: UDP-N-acetyl-alpha-D-glucosamine biosynthesis (nucleotide-sugar biosynthesis) in Helicobacter mustelae 12198.
